A KEGG organism pathway
Organism: Pseudarthrobacter psychrotolerans (Prokaryotes > Bacteria > Actinomycetota > Pseudarthrobacter)
The steps and any description are KEGG's general ones. This genome's genes are matched to them by orthology.

Reaction sequence 1
1) Pyruvate + Thiamin diphosphate => 2-(alpha-Hydroxyethyl)thiamine diphosphate. Pyruvate + Thiamin diphosphate <=> 2-(alpha-Hydroxyethyl)thiamine diphosphate + CO2 (R00014, EC 1.2.4.1). Catalysed by pyruvate dehydrogenase E1 component: aceE (GU243_06350), aceE (GU243_12940).
2) 2-(alpha-Hydroxyethyl)thiamine diphosphate + Enzyme N6-(lipoyl)lysine <=> [Dihydrolipoyllysine-residue acetyltransferase] S-acetyldihydrolipoyllysine + Thiamin diphosphate (R03270, EC 1.2.4.1). Catalysed by pyruvate dehydrogenase E1 component: aceE.
3) [Dihydrolipoyllysine-residue acetyltransferase] S-acetyldihydrolipoyllysine <=> Acetyl-CoA + Enzyme N6-(dihydrolipoyl)lysine. Acetyl-CoA + Enzyme N6-(dihydrolipoyl)lysine <=> CoA + [Dihydrolipoyllysine-residue acetyltransferase] S-acetyldihydrolipoyllysine (R02569, EC 2.3.1.12). Catalysed by pyruvate dehydrogenase E2 component (dihydrolipoyllysine-residue acetyltransferase): sucB (GU243_02515).
  Alternative to steps 1-3: Pyruvate => Acetyl-CoA. Pyruvate + CoA + NAD+ <=> Acetyl-CoA + CO2 + NADH + H+ (R00209, EC 1.2.1.104). Catalysed by pyruvate dehydrogenase E1 component: aceE; dihydrolipoyl dehydrogenase: lpdA (GU243_02520); pyruvate dehydrogenase E2 component (dihydrolipoyllysine-residue acetyltransferase): sucB.
4) Enzyme N6-(dihydrolipoyl)lysine <=> Enzyme N6-(lipoyl)lysine. Enzyme N6-(dihydrolipoyl)lysine + NAD+ <=> Enzyme N6-(lipoyl)lysine + NADH + H+ (R07618, EC 1.8.1.4). Catalysed by dihydrolipoyl dehydrogenase: lpdA.

Further reactions
  Phosphoenolpyruvate => Oxaloacetate. Orthophosphate + Oxaloacetate <=> H2O + Phosphoenolpyruvate + CO2 (R00345, EC 4.1.1.31). Catalysed by phosphoenolpyruvate carboxylase: GU243_19480.
  Acetyl-CoA <=> Acetyl phosphate. Acetyl-CoA + Orthophosphate <=> CoA + Acetyl phosphate (R00230, EC 2.3.1.8). Catalysed by phosphotransacetylase: GU243_14330; phosphate acetyltransferase: GU243_11490.
  Pyruvate <=> Phosphoenolpyruvate. ATP + Pyruvate + H2O <=> AMP + Phosphoenolpyruvate + Orthophosphate (R00199, EC 2.7.9.2). Catalysed by pyruvate, water dikinase: ppsA (GU243_11105).
  Phosphoenolpyruvate => Pyruvate. ATP + Pyruvate <=> ADP + Phosphoenolpyruvate (R00200, EC 2.7.1.40). Catalysed by pyruvate kinase: pyk (GU243_02945).
  Acetyl phosphate => Acetate. Acetyl phosphate + H2O <=> Acetate + Orthophosphate (R00317, EC 3.6.1.7). Catalysed by acylphosphatase: GU243_20845.
  Acetate <=> Acetyl adenylate. ATP + Acetate <=> Diphosphate + Acetyl adenylate (R00316, EC 6.2.1.1). Catalysed by acetyl-CoA synthetase: acs (GU243_12255), acs (GU243_19030).
  Acetyl adenylate <=> Acetyl-CoA. Acetyl adenylate + CoA <=> AMP + Acetyl-CoA (R00236, EC 6.2.1.1). Catalysed by acetyl-CoA synthetase: acs.
  Acetyl-CoA => Acetoacetyl-CoA. 2 Acetyl-CoA <=> CoA + Acetoacetyl-CoA (R00238, EC 2.3.1.9). Catalysed by acetyl-CoA C-acetyltransferase: GU243_04385, GU243_04530, GU243_09660, GU243_13270, GU243_14800, GU243_16735, GU243_18840, GU243_23805.
  (S)-Malate <=> Pyruvate. (S)-Malate + NAD+ <=> Pyruvate + CO2 + NADH + H+ (R00214, EC 1.1.1.38). Catalysed by malate dehydrogenase (oxaloacetate-decarboxylating): GU243_13040, GU243_16635.
  Pyruvate => Acetate. Pyruvate + Ubiquinone + H2O <=> Acetate + Ubiquinol + CO2 (R03145, EC 1.2.5.1). Catalysed by pyruvate dehydrogenase (quinone): GU243_19370.
  Acetyl-CoA => Malonyl-CoA. ATP + Acetyl-CoA + HCO3- <=> ADP + Orthophosphate + Malonyl-CoA (R00742, EC 6.4.1.2). Catalysed by acetyl-CoA/propionyl-CoA/long-chain acyl-CoA carboxylase, biotin carboxylase, biotin carboxyl carrier protein: GU243_22895.
  Acetyl-CoA => alpha-Isopropylmalate. alpha-Isopropylmalate + CoA <=> Acetyl-CoA + 3-Methyl-2-oxobutanoic acid + H2O (R01213, EC 2.3.3.13). Catalysed by 2-isopropylmalate synthase: leuA (GU243_04880).
  Phosphoenolpyruvate => Pyruvate. Nucleoside triphosphate + Pyruvate <=> NDP + Phosphoenolpyruvate (R02320, EC 2.7.1.40). Catalysed by pyruvate kinase: pyk.
  Oxaloacetate <=> Phosphoenolpyruvate. GTP + Oxaloacetate <=> GDP + Phosphoenolpyruvate + CO2 (R00431, EC 4.1.1.32). Catalysed by phosphoenolpyruvate carboxykinase (GTP): GU243_19840.
  Oxaloacetate <=> Phosphoenolpyruvate. ITP + Oxaloacetate <=> IDP + Phosphoenolpyruvate + CO2 (R00726, EC 4.1.1.32). Catalysed by phosphoenolpyruvate carboxykinase (GTP): GU243_19840.
  (S)-Malate <=> Fumarate. (S)-Malate <=> Fumarate + H2O (R01082, EC 4.2.1.2). Catalysed by fumarate hydratase, class II: GU243_22540.
  Ethanol <=> Acetaldehyde. Ethanol + NADP+ <=> Acetaldehyde + NADPH + H+ (R00746, EC 1.1.1.2). Catalysed by alcohol dehydrogenase (NADP+): GU243_07240.
  Acetaldehyde <=> Acetate. Acetaldehyde + NAD+ + H2O <=> Acetate + NADH + H+ (R00710, EC 1.2.1.3). Catalysed by aldehyde dehydrogenase (NAD+): GU243_13515.
  Acetaldehyde <=> Acetate. Acetaldehyde + NADP+ + H2O <=> Acetate + NADPH + H+ (R00711, EC 1.2.1.-). Catalysed by aldehyde dehydrogenase: GU243_10225.

Other genes on the map
  GU243_12105: alpha-hydroxy-acid oxidizing enzyme [K29125; EC 1.1.5.15]
  aceB (GU243_13045): malate synthase
  GU243_19335: malate synthase

Name of this pathway: Pyruvate metabolism - Pseudarthrobacter psychrotolerans
KEGG pathway psey00620
Class: Metabolism > Carbohydrate metabolism

Modules complete in this genome
  Pyruvate oxidation, pyruvate => acetyl-CoA (M00307)
